A KEGG organism pathway
Organism: Equus caballus (horse) (Eukaryotes > Animals > Mammals > Perissodactyla)
Genes are placed on KEGG's reference pathway by orthology. The organism may not use every step.

## Interactions and regulation (reference wiring, genes placed by orthology)
Key: -> activation, -| inhibition, => induced expression, =| repressed expression, --- binding, -+- dissociation, ..> indirect effect, -/- lost interaction, ... state change.
TGFBR1/TGFBR2 phosphorylates SMAD2/SMAD3
the complex of SH3KBP1 + SH3GL2 group (SH3GL2, SH3GL1, ADAMTSL3, SH3GLB1, SH3GLB2) + CBL/CBLB/CBLC --- EGFR group (EGFR, PDGFRA, FGFR2, FGFR3, FGFR4, IGF1R)
the complex of EPN3/EPN1/EPN2 + EPS15/EPS15L1 --- EGFR group
the complex of CLTA group (CLTA, CLTB, CLTC, SLC25A1) + AP2A1 group (AP2A1, AP2A2, AP2B1, AP2M1, AP2S1) --- EHD2
CBL group (CBL, CBLB, CBLC, NEDD4, NEDD4L, MDM2, TRAF6, RNF41, ITCH, SMURF1, SMURF2, WWP1) ubiquitinates EGFR group
the complex of LDLRAP1 + DAB2 --- LDLR
The complex of GRK7 group (GRK7, GRK1, GRK3, GRK2, GRK6, GRK4, GRK5) + ARRB1/ARRB2 phosphorylates CCR5 group (CCR5, CXCR2, CXCR4, LOC100058291)
RHOA --- IL2RA/IL2RB/IL2RG
SRC phosphorylates CAV1/CAV2/CAV3
EHD3 --- RBSN
RBSN --- RAB4A; EHD1
RAB4A --- RUFY1/RUFY2
EHD1 --- RAB11FIP2/RAB11FIP1/RAB11FIP5
RAB11FIP2/RAB11FIP1/RAB11FIP5 --- RAB11A/RAB11B
VPS45 --- RBSN
CHMP5 --- VPS4B/VPS4A
VPS4B/VPS4A --- VTA1
CHMP7 --- CHMP4B/CHMP4A/CHMP4C
CHMP4B/CHMP4A/CHMP4C --- PDCD6IP
CHMP1A/CHMP1B/100071734 [CHMP1] --- the complex of VPS4B/VPS4A + VTA1; CHMP2A/CHMP2B
HGS --- STAM2/STAM
MVB12A/MVB12B --- PDCD6IP

## Genes
ARF6 (100065920): ADP-ribosylation factor 6 [K07941]
PIP5K1B (100050520): phosphatidylinositol 4-phosphate 5-kinase type-1 beta isoform X1 [K00889; EC 2.7.1.68]
PIP5K1A (100059655): phosphatidylinositol 4-phosphate 5-kinase type-1 alpha [K00889; EC 2.7.1.68]
PIP5K1C (111774175): phosphatidylinositol 4-phosphate 5-kinase type-1 gamma isoform X1 [K00889; EC 2.7.1.68]
PIP5KL1 (100070364): phosphatidylinositol 4-phosphate 5-kinase-like protein 1 isoform X1 [K13712; EC 2.7.1.68]
PIP5KL1B (100070387): phosphatidylinositol 4-phosphate 5-kinase-like protein 1 isoform X1 [K13712; EC 2.7.1.68]
PLD2 (100072863): phospholipase D2 isoform X1 [K01115; EC 3.1.4.4]
PLD1 (100057774): phospholipase D1 [K01115; EC 3.1.4.4]
DNM1 (100070282): dynamin-1 isoform X1 [K01528; EC 3.6.5.5]
DNM3 (100060156): dynamin-3 isoform X1 [K01528; EC 3.6.5.5]
DNM2 (100057627): dynamin-2 isoform X1 [K23484; EC 3.6.5.5]
CLTA (100055375): clathrin light chain A isoform X1 [K04644]
CLTB (100068882): clathrin light chain B isoform X3 [K04645]
CLTC (100057364): clathrin heavy chain 1 isoform X2 [K04646]
SLC25A1 (100053137): clathrin heavy chain 2 isoform X1 [K04646]
AP2A1 (100056103): AP-2 complex subunit alpha-1 isoform X1 [K11824]
AP2A2 (100056318): AP-2 complex subunit alpha-2 isoform X1 [K11824]
AP2B1 (100058050): AP-2 complex subunit beta isoform X1 [K11825]
AP2M1 (100058961): AP-2 complex subunit mu isoform X1 [K11826]
AP2S1 (100071193): AP-2 complex subunit sigma [K11827]
EHD2 (100073053): EH domain-containing protein 2 [K12469]
TGFBR1 (100034117): TGF-beta receptor type-1 isoform X1 [K04674; EC 2.7.11.30]
TGFBR2 (100033860): TGF-beta receptor type-2 [K04388; EC 2.7.11.30]
ZFYVE9 (100062152): zinc finger FYVE domain-containing protein 9 isoform X1 [K04679]
ZFYVE16 (100065363): zinc finger FYVE domain-containing protein 16 [K04679]
PML (100062744): protein PML isoform X1 [K10054; EC 2.3.2.-]
SMAD2 (100033843): mothers against decapentaplegic homolog 2 isoform X1 [K04500]
SMAD3 (100033845): mothers against decapentaplegic homolog 3 isoform X1 [K23605]
TFRC (100034089): transferrin receptor protein 1 [K06503]
EGFR (100067755): epidermal growth factor receptor isoform X1 [K04361; EC 2.7.10.1]
PDGFRA (100059815): platelet-derived growth factor receptor alpha [K04363; EC 2.7.10.1]
FGFR2 (100033956): fibroblast growth factor receptor 2 precursor [K05093; EC 2.7.10.1]
FGFR3 (100034114): fibroblast growth factor receptor 3 isoform X1 [K05094; EC 2.7.10.1]
FGFR4 (100068679): fibroblast growth factor receptor 4 isoform X2 [K05095; EC 2.7.10.1]
IGF1R (100055698): insulin-like growth factor 1 receptor [K05087; EC 2.7.10.1]
CBL (100071403): E3 ubiquitin-protein ligase CBL isoform X1 [K04707; EC 2.3.2.27]
CBLB (100061819): E3 ubiquitin-protein ligase CBL-B isoform X1 [K22517; EC 2.3.2.27]
CBLC (100147299): E3 ubiquitin-protein ligase CBL-C isoform X1 [K22518; EC 2.3.2.27]
SH3KBP1 (100058644): SH3 domain-containing kinase-binding protein 1 isoform X1 [K12470]
SH3GL2 (100063235): endophilin-A1 [K11247]
SH3GL1 (100146122): endophilin-A2 isoform X1 [K11247]
ADAMTSL3 (100067811): endophilin-A3 isoform X6 [K11247]
SH3GLB1 (100052441): endophilin-B1 isoform X1 [K11248]
SH3GLB2 (100070104): endophilin-B2 isoform X1 [K21269]
AMPH (100062724): amphiphysin isoform X3 [K12562]
BIN1 (100052213): myc box-dependent-interacting protein 1 isoform X2 [K12562]
EPN3 (100056408): epsin-3 isoform X2 [K12471]
EPN1 (100050807): epsin-1 isoform X1 [K12471]
EPN2 (100073176): epsin-2 isoform X1 [K12471]
EPS15 (100062532): epidermal growth factor receptor substrate 15 isoform X1 [K12472]
EPS15L1 (100069848): epidermal growth factor receptor substrate 15-like 1 isoform X1 [K12472]
SPART (100062426): spartin isoform X2 [K19366]
NEDD4 (100054735): E3 ubiquitin-protein ligase NEDD4 isoform X2 [K10591; EC 2.3.2.26]
NEDD4L (100054395): E3 ubiquitin-protein ligase NEDD4-like isoform X7 [K13305; EC 2.3.2.26]
MDM2 (100052084): E3 ubiquitin-protein ligase Mdm2 isoform X1 [K06643; EC 2.3.2.27]
TRAF6 (100052296): TNF receptor-associated factor 6 [K03175; EC 2.3.2.27]
RNF41 (100052095): E3 ubiquitin-protein ligase NRDP1 isoform X1 [K11981; EC 2.3.2.27]
ITCH (100069340): E3 ubiquitin-protein ligase Itchy homolog [K05632; EC 2.3.2.26]
SMURF1 (100063241): E3 ubiquitin-protein ligase SMURF1 isoform X1 [K04678; EC 2.3.2.26]
SMURF2 (100064082): E3 ubiquitin-protein ligase SMURF2 isoform X1 [K04678; EC 2.3.2.26]
WWP1 (100055725): NEDD4-like E3 ubiquitin-protein ligase WWP1 isoform X1 [K05633; EC 2.3.2.26]
LDLR (100057389): low-density lipoprotein receptor [K12473]
LDLRAP1 (100071282): low density lipoprotein receptor adapter protein 1 isoform X1 [K12474]
DAB2 (100066655): disabled homolog 2 isoform X1 [K12475]
CCR5 (100048935): C-C chemokine receptor type 5 [K04180]
LOC100058291 (100058291): C-X-C chemokine receptor type 2 [K04175]
CXCR2 (100055552): C-X-C chemokine receptor type 2 isoform X1 [K05050]
CXCR4 (100050974): C-X-C chemokine receptor type 4 [K04189]
GRK7 (100062922): rhodopsin kinase [K00909; EC 2.7.11.14]
GRK1 (100069151): rhodopsin kinase [K00909; EC 2.7.11.14]
GRK3 (100065495): beta-adrenergic receptor kinase 2 isoform X1 [K00910; EC 2.7.11.15]
GRK2 (100059001): beta-adrenergic receptor kinase 1 isoform X1 [K00910; EC 2.7.11.15]
GRK3 (111767400): beta-adrenergic receptor kinase 2 isoform X1 [K00910; EC 2.7.11.15]
GRK6 (100068570): G protein-coupled receptor kinase 6 isoform X4 [K08291; EC 2.7.11.16]
GRK4 (100053624): G protein-coupled receptor kinase 4 isoform X1 [K08291; EC 2.7.11.16]
GRK5 (100065919): G protein-coupled receptor kinase 5 isoform X1 [K08291; EC 2.7.11.16]
ARRB1 (100064657): beta-arrestin-1 isoform X4 [K04439]
ARRB2 (100072892): beta-arrestin-2 isoform X1 [K04439]
WASL (100071546): neural Wiskott-Aldrich syndrome protein [K23612]
111770701: uncharacterized protein LOC111770701 [K23612]
ACTR2 (100063005): actin-related protein 2 isoform X2 [K17260]
ACTR3B (100065073): actin-related protein 3B isoform X1 [K18584]
ACTR3 (100033909): actin-related protein 3 [K18584]
ARPC1A (100059256): actin-related protein 2/3 complex subunit 1A [K05757]
ARPC1B (100059292): actin-related protein 2/3 complex subunit 1B isoform X1 [K05757]
ARPC2 (100058331): actin-related protein 2/3 complex subunit 2 [K05758]
ARPC3 (100058336): actin-related protein 2/3 complex subunit 3 [K05756]
100058358: actin-related protein 2/3 complex subunit 4 isoform X14 [K05755]
ARPC5L (100067289): actin-related protein 2/3 complex subunit 5-like protein [K05754]
ARPC5 (100051848): actin-related protein 2/3 complex subunit 5 [K05754]
WIPF1 (100064973): WAS/WASL-interacting protein family member 1 [K19475]
WIPF2 (106783281): WAS/WASL-interacting protein family member 2 isoform X2 [K19475]
WIPF3 (100069699): WAS/WASL-interacting protein family member 3 [K19475]
HSPA1B (100050827): heat shock 70kDa protein 1A [K03283]
HSPA6 (100051595): heat shock 70 kDa protein 6 [K03283]
HSPA1L (100050904): heat shock 70 kDa protein 1-like [K03283]
HSPA8 (100009679): heat shock cognate 71 kDa protein [K03283]
111769297: LOW QUALITY PROTEIN: heat shock 70 kDa protein 1-like [K03283]
DNAJC6 (100069605): putative tyrosine-protein phosphatase auxilin isoform X4 [K09526]
WASHC4 (100068154): WASH complex subunit 4 isoform X1 [K18465]
WASHC5 (100057703): WASH complex subunit 5 isoform X1 [K18464]
WASHC2C (100062210): WASH complex subunit 2 isoform X1 [K18462]
WASHC1 (100050616): WASH complex subunit 1 isoform X2 [K18461]
WASHC3 (100053117): WASH complex subunit 3 isoform X2 [K18463]
CAPZA2 (100071181): F-actin-capping protein subunit alpha-2 [K10364]
CAPZA3 (100067825): F-actin-capping protein subunit alpha-3 [K10364]
CAPZA1 (100063967): F-actin-capping protein subunit alpha-1 [K10364]
111773934: F-actin-capping protein subunit alpha-3 [K10364]
111773936: F-actin-capping protein subunit alpha-3 [K10364]
CAPZB (100071897): F-actin-capping protein subunit beta isoform X2 [K10365]
VPS29 (100058295): vacuolar protein sorting-associated protein 29 isoform X2 [K18467]
VPS26A (100072671): vacuolar protein sorting-associated protein 26A [K18466]
VPS26B (100072880): vacuolar protein sorting-associated protein 26B isoform X1 [K18466]
VPS26A (102149786): vacuolar protein sorting-associated protein 26A isoform X1 [K18466]
VPS35 (100056512): vacuolar protein sorting-associated protein 35 [K18468]
SNX3 (100066515): sorting nexin-3 [K17918]
SNX12 (106781357): sorting nexin-12 isoform X1 [K17918]
USP8 (100055443): ubiquitin carboxyl-terminal hydrolase 8 isoform X1 [K11839; EC 3.4.19.12]
STAMBP (100049814): STAM-binding protein isoform X3 [K11866; EC 3.4.19.12]
RAB7A (100050015): ras-related protein Rab-7a [K07897; EC 3.6.5.2]
HGS (100055613): hepatocyte growth factor-regulated tyrosine kinase substrate isoform X1 [K12182]
STAM2 (100057966): signal transducing adapter molecule 2 [K04705]
STAM (100068325): signal transducing adapter molecule 1 isoform X1 [K04705]
TSG101 (100057099): tumor susceptibility gene 101 protein [K12183]
MVB12A (100070171): multivesicular body subunit 12A isoform X3 [K12186]
MVB12B (100070649): multivesicular body subunit 12B isoform X1 [K12186]
VPS28 (100063246): vacuolar protein sorting-associated protein 28 homolog [K12184]
VPS37D (100061734): vacuolar protein sorting-associated protein 37D isoform X1 [K12185]
VPS37B (100058900): vacuolar protein sorting-associated protein 37B isoform X2 [K12185]
VPS37C (100059152): vacuolar protein sorting-associated protein 37C isoform X1 [K12185]
VPS37A (100050168): vacuolar protein sorting-associated protein 37A [K12185]
SNF8 (100055830): vacuolar-sorting protein SNF8 [K12188]
VPS36 (100147348): vacuolar protein-sorting-associated protein 36 [K12190]
VPS25 (100147466): vacuolar protein-sorting-associated protein 25 [K12189]
CHMP6 (100050276): charged multivesicular body protein 6 [K12195]
CHMP4B (100069227): charged multivesicular body protein 4b [K12194]
CHMP4A (100051233): LOW QUALITY PROTEIN: charged multivesicular body protein 4a [K12194]
CHMP4C (100057184): charged multivesicular body protein 4c isoform X1 [K24782]
CHMP3 (100066925): charged multivesicular body protein 3 isoform X3 [K12193]
CHMP2A (100064860): charged multivesicular body protein 2a isoform X1 [K12191]
CHMP2B (100070130): charged multivesicular body protein 2b isoform X1 [K12192]
CHMP7 (100053928): charged multivesicular body protein 7 isoform X2 [K15053]
VPS4B (100051010): vacuolar protein sorting-associated protein 4B [K12196]
VPS4A (100067034): vacuolar protein sorting-associated protein 4A isoform X1 [K12196]
VTA1 (100060736): vacuolar protein sorting-associated protein VTA1 homolog [K12199]
100071734: charged multivesicular body protein 1b-2 [K12197]
CHMP1A (100052260): charged multivesicular body protein 1a [K12197]
CHMP1B (102149828): charged multivesicular body protein 1b [K12197]
CHMP5 (100068283): charged multivesicular body protein 5 [K12198]
IST1 (100146422): IST1 homolog isoform X1 [K19476]
PDCD6IP (100050741): programmed cell death 6-interacting protein isoform X2 [K12200]
SPG21 (100053578): maspardin isoform X1 [K19367]
IGF2R (100058539): cation-independent mannose-6-phosphate receptor isoform X2 [K06564]
SNX1 (100066873): sorting nexin-1 isoform X1 [K17917]
SNX2 (100073099): sorting nexin-2 [K17917]
SNX32 (100051682): sorting nexin-32 isoform X3 [K17920]
SNX6 (100057360): sorting nexin-6 isoform X1 [K17920]
SNX5 (100062401): sorting nexin-5 [K17920]
SRC (100069870): proto-oncogene tyrosine-protein kinase Src isoform X1 [K05704; EC 2.7.10.2]
HRAS (100055481): GTPase HRas isoform X1 [K02833]
IL2RA (100070292): interleukin-2 receptor subunit alpha precursor [K05068]
IL2RB (100069676): interleukin-2 receptor subunit beta isoform X2 [K05069]
IL2RG (100055911): cytokine receptor common subunit gamma [K05070]
RHOA (100053343): transforming protein RhoA [K04513]
MHCB3 (100034212): MHC class I heavy chain precursor [K06751]
100056062: MHC class I antigen 9.2 precursor [K06751]
EQMHCB2 (100034210): MHC class I heavy chain precursor [K06751]
100054114: HLA class I histocompatibility antigen, alpha chain G isoform X1 [K06751]
100051657: 7-51 putative nonclassical MHC class I antigen precursor [K06751]
100057920: HLA class I histocompatibility antigen, Cw-12 alpha chain isoform X2 [K06751]
EQMCE1 (100050550): MHC class I antigen 3.7 precursor [K06751]
100056182: HLA class I histocompatibility antigen, B-40 alpha chain isoform X1 [K06751]
MHCX1 (100056391): MHC class I antigen 3.5 precursor [K06751]
EQMHCC1 (100034211): MHC class I heavy chain precursor [K06751]
100049798: class I histocompatibility antigen, Gogo-OKO alpha chain isoform X12 [K06751]
100050473: class I histocompatibility antigen, Gogo-B*0103 alpha chain isoform X1 [K06751]
100050706: saoe class I histocompatibility antigen, A alpha chain isoform X1 [K06751]
100053918: HLA class I histocompatibility antigen, B-46 alpha chain isoform X2 [K06751]
100054397: saoe class I histocompatibility antigen, A alpha chain [K06751]
100054448: HLA class I histocompatibility antigen, alpha chain G isoform X3 [K06751]
100056309: HLA class I histocompatibility antigen, B-15 alpha chain-like [K06751]
100056099: HLA class I histocompatibility antigen, alpha chain G isoform X1 [K06751]
100056231: saoe class I histocompatibility antigen, A alpha chain-like [K06751]
100059994: HLA class I histocompatibility antigen, B-15 alpha chain isoform X1 [K06751]
100060096: H-2 class I histocompatibility antigen, Q9 alpha chain-like [K06751]
FOLR1 (100066084): folate receptor alpha isoform X2 [K13649]
FOLR3 (100052723): folate receptor gamma [K13649]
FOLR2 (100066065): folate receptor beta [K13649]
100059683: folate receptor alpha-like [K13649]
CAV1 (100055975): caveolin-1 [K06278]
CAV2 (100071136): caveolin-2 [K12958]
CAV3 (100058881): caveolin-3 [K12959]
EHD3 (100070691): EH domain-containing protein 3 [K12476]
EHD4 (100071046): EH domain-containing protein 4 [K12477]
EEA1 (100064347): early endosome antigen 1 isoform X1 [K12478]
RAB5A (100051997): ras-related protein Rab-5A [K07887]
RAB5B (100059099): ras-related protein Rab-5B [K07888]
RAB5C (100053004): ras-related protein Rab-5C [K07889]
RABEP1 (100072805): rab GTPase-binding effector protein 1 isoform X1 [K12480]
RBSN (100056078): rabenosyn-5 [K12481]
RAB4A (100066087): ras-related protein Rab-4A isoform X1 [K07879]
RUFY1 (100067514): RUN and FYVE domain-containing protein 1 isoform X1 [K12482]
RUFY2 (100063098): RUN and FYVE domain-containing protein 2 isoform X1 [K12482]
EHD1 (100050576): EH domain-containing protein 1 [K12483]
VPS45 (100054447): vacuolar protein sorting-associated protein 45 isoform X1 [K12479]
SNX4 (100060493): sorting nexin-4 isoform X1 [K17919]
RAB22A (100056212): ras-related protein Rab-22A isoform X1 [K07891]
RAB31 (100055265): ras-related protein Rab-31 isoform X1 [K07891]
RAB10 (100055747): ras-related protein Rab-10 isoform X1 [K07903]
RAB8A (100147248): ras-related protein Rab-8A isoform X2 [K07901]
RAB35 (100053915): ras-related protein Rab-35 [K07876]
RAB11A (100066116): ras-related protein Rab-11A [K07904]
RAB11B (100146180): ras-related protein Rab-11B [K07905]
RAB11FIP2 (100058765): rab11 family-interacting protein 2 [K12484]
RAB11FIP1 (100059616): rab11 family-interacting protein 1 isoform X3 [K12484]
RAB11FIP5 (100059236): rab11 family-interacting protein 5 isoform X1 [K12484]
ZFYVE27 (100060913): protrudin isoform X1 [K19368]
KIF5B (100061228): kinesin-1 heavy chain [K10396; EC 5.6.1.3]
KIF5A (100050542): kinesin heavy chain isoform X1 [K10396; EC 5.6.1.3]
KIF5C (100056413): kinesin heavy chain isoform X1 [K10396; EC 5.6.1.3]
RAB11FIP4 (100058609): rab11 family-interacting protein 4 isoform X1 [K12485]
RAB11FIP3 (100066724): rab11 family-interacting protein 3 [K12485]
PARD3 (100060218): partitioning defective 3 homolog isoform X1 [K04237]
PARD6G (100065587): partitioning defective 6 homolog gamma [K06093]
PARD6A (100053411): partitioning defective 6 homolog alpha isoform X1 [K06093]
PARD6B (100052187): partitioning defective 6 homolog beta [K06093]
PRKCZ (100064240): protein kinase C zeta type isoform X3 [K18952; EC 2.7.11.13]
PRKCI (100063737): protein kinase C iota type [K06069; EC 2.7.11.13]
CDC42 (100058188): cell division control protein 42 homolog [K04393]
SMAP1 (100070988): stromal membrane-associated protein 1 isoform X1 [K12486]
SMAP2 (100068190): stromal membrane-associated protein 2 [K12486]
GIT1 (100146940): ARF GTPase-activating protein GIT1 isoform X1 [K05737]
GIT2 (100066470): ARF GTPase-activating protein GIT2 [K12487]
ASAP3 (100071599): arf-GAP with SH3 domain, ANK repeat and PH domain-containing protein 3 [K12488]
ASAP2 (100072516): arf-GAP with SH3 domain, ANK repeat and PH domain-containing protein 2 isoform X1 [K12488]
ASAP1 (100068654): arf-GAP with SH3 domain, ANK repeat and PH domain-containing protein 1 isoform X1 [K12488]
ACAP1 (100072970): arf-GAP with coiled-coil, ANK repeat and PH domain-containing protein 1 isoform X1 [K12489]
ACAP2 (100069317): arf-GAP with coiled-coil, ANK repeat and PH domain-containing protein 2 isoform X7 [K12489]
ACAP3 (100147589): arf-GAP with coiled-coil, ANK repeat and PH domain-containing protein 3 isoform X1 [K12489]
ARAP1 (100052506): arf-GAP with Rho-GAP domain, ANK repeat and PH domain-containing protein 1 isoform X1 [K18439]
ARAP2 (100065339): arf-GAP with Rho-GAP domain, ANK repeat and PH domain-containing protein 2 isoform X1 [K18440]
ARAP3 (100072169): arf-GAP with Rho-GAP domain, ANK repeat and PH domain-containing protein 3 isoform X1 [K12490]
AGAP1 (100065931): arf-GAP with GTPase, ANK repeat and PH domain-containing protein 1 isoform X1 [K12491]
AGAP3 (100064153): arf-GAP with GTPase, ANK repeat and PH domain-containing protein 3 isoform X1 [K12491]
AGAP2 (100050853): arf-GAP with GTPase, ANK repeat and PH domain-containing protein 2 isoform X4 [K17848]
ARFGAP1 (111770054): ADP-ribosylation factor GTPase-activating protein 1 isoform X1 [K12492]
ARFGAP2 (100051105): ADP-ribosylation factor GTPase-activating protein 2 isoform X2 [K12493]
ARFGAP3 (100071070): ADP-ribosylation factor GTPase-activating protein 3 isoform X1 [K12493]
PSD3 (100051830): PH and SEC7 domain-containing protein 3 isoform X12 [K12494]
PSD4 (100065242): PH and SEC7 domain-containing protein 4 [K12494]
PSD (100069969): PH and SEC7 domain-containing protein 1 isoform X1 [K12494]
PSD2 (100072453): PH and SEC7 domain-containing protein 2 isoform X1 [K12494]
IQSEC1 (100055011): IQ motif and SEC7 domain-containing protein 1 isoform X8 [K12495]
IQSEC3 (100057096): IQ motif and SEC7 domain-containing protein 3 isoform X1 [K12495]
IQSEC2 (106781352): IQ motif and SEC7 domain-containing protein 2 isoform X1 [K12495]
CYTH2 (100053821): cytohesin-2 isoform X1 [K18441]
CYTH1 (100057600): cytohesin-1 isoform X1 [K18441]
CYTH3 (100061994): cytohesin-3 isoform X3 [K18441]
CYTH4 (100069735): cytohesin-4 isoform X2 [K18441]
ARFGEF1 (100063272): brefeldin A-inhibited guanine nucleotide-exchange protein 1 [K18442]
ARFGEF2 (100071351): brefeldin A-inhibited guanine nucleotide-exchange protein 2 [K18442]
GBF1 (100060013): Golgi-specific brefeldin A-resistance guanine nucleotide exchange factor 1 isoform X2 [K18443]
ARF1 (100060911): ADP-ribosylation factor 1 [K07937]
ARF2 (100049809): ADP-ribosylation factor 4 [K07937]
ARF3 (100051578): ADP-ribosylation factor 3 [K07938]
ARF4 (100050816): ADP-ribosylation factor 4 [K07939]
ARF5 (100056654): ADP-ribosylation factor 5 isoform X1 [K07940]

## Compounds on the reference map, across all species
GDP; GTP; 1-Phosphatidyl-1D-myo-inositol 3-phosphate; 1-Phosphatidyl-D-myo-inositol 4,5-bisphosphate; Phosphatidylinositol-3,4,5-trisphosphate; 1-Phosphatidyl-1D-myo-inositol 3,5-bisphosphate

The pathway described above: Endocytosis - Equus caballus (horse)
KEGG pathway ecb04144
Class: Cellular Processes > Transport and catabolism

Endocytosis is a mechanism for cells to remove ligands, nutrients, and plasma membrane (PM) proteins, and lipids from the cell surface, bringing them into the cell interior. Transmembrane proteins entering through clathrin-dependent endocytosis (CDE) have sequences in their cytoplasmic domains that bind to the APs (adaptor-related protein complexes) and enable their rapid removal from the PM. In addition to APs and clathrin, there are numerous accessory proteins including dynamin. Depending on the various proteins that enter the endosome membrane, these cargoes are sorted to distinct destinations. Some cargoes, such as nutrient receptors, are recycled back to the PM. Ubiquitylated membrane proteins, such as activated growth-factor receptors, are sorted into intraluminal vesicles and eventually end up in the lysosome lumen via multivesicular endosomes (MVEs). There are distinct mechanisms of clathrin-independent endocytosis (CIE) depending upon the cargo and the cell type.

## Related pathways
Cytokine-cytokine receptor interaction; Phosphatidylinositol signaling system; SNARE interactions in vesicular transport; Lysosome; TGF-beta signaling pathway

## References
Acconcia F et al. Ubiquitin in trafficking: the network at work. Exp Cell Res 315:1610-8 (2009) doi:10.1016/j.yexcr.2008.10.014
Donaldson JG et al. Clathrin-independent endocytosis: a unique platform for cell signaling and PM remodeling. Cell Signal 21:1-6 (2009) doi:10.1016/j.cellsig.2008.06.020
Sorkin A. Cargo recognition during clathrin-mediated endocytosis: a team effort. Curr Opin Cell Biol 16:392-9 (2004) doi:10.1016/j.ceb.2004.06.001
Raiborg C and Stenmark H. The ESCRT machinery in endosomal sorting of ubiquitylated membrane proteins. Nature 458:445-52 (2009) doi:10.1038/nature07961
Scita G and Di Fiore PP. The endocytic matrix. Nature 463:464-73 (2010) doi:10.1038/nature08910
Le Roy C and Wrana JL. Clathrin- and non-clathrin-mediated endocytic regulation of cell signalling. Nat Rev Mol Cell Biol 6:112-26 (2005) doi:10.1038/nrm1571
Jovic M et al. The early endosome: a busy sorting station for proteins at the crossroads. Histol Histopathol 25:99-112 (2010) doi:10.14670/HH-25.99
Pietiainen VM et al. Viral entry, lipid rafts and caveosomes. Ann Med 37:394-403 (2005) doi:10.1080/07853890510011976
Grant BD and Donaldson JG. Pathways and mechanisms of endocytic recycling. Nat Rev Mol Cell Biol 10:597-608 (2009) doi:10.1038/nrm2755
Cullen PJ and Korswagen HC. Sorting nexins provide diversity for retromer-dependent trafficking events. Nat Cell Biol 14:29-37 (2012) doi:10.1038/ncb2374
